Purine metabolism in Trichophyton verrucosum (strain HKI 0517)
Subsystem of Path2Models BMID000000141105, a genome-scale metabolic model of Trichophyton verrucosum (strain HKI 0517). It holds 79 reactions and 78 genes.
The model assigns no subsystems; reactions are grouped by the KEGG pathway of their KEGG reaction, so a group may be only a fragment of its pathway. Arrows are two-way because the pipeline did not curate directions.

1. ATP:pyruvate 2-O-phosphotransferase (MNXR4545_i), EC 2.7.1.40
   pyruvate + ATP <=> H(+) + ADP + phosphoenolpyruvate  (intracellular)
   Genes: TRV_01665 or TRV_05246

2. GTP:pyruvate 2-O-phosphotransferase (MNXR59149_i), EC 2.7.1.40
   H(+) + pyruvate + GTP <=> H(+) + GDP(2-) + phosphoenolpyruvate  (intracellular)
   Genes: TRV_01665 or TRV_05246

3. 2'-Deoxyguanosine 5'-diphosphate:oxidized-thioredoxin 2'-oxidoreductase (MNXR55888_i), EC 1.17.4.1
   thioredoxin + GDP(2-) <=> thioredoxin disulfide + H2O + dGDP  (intracellular)
   Genes: TRV_05425

4. ATP:dGMP phosphotransferase (MNXR55214_i), EC 2.7.4.12, 2.7.4.8
   dGDP + ADP <=> ATP + dGMP(2-)  (intracellular)
   Genes: TRV_03028 or TRV_04158

5. 2'-Deoxyguanosine 5'-triphosphate diphosphohydrolase (MNXR3894_i), EC 3.5.4.25, 3.6.1.-, 3.6.1.19, 3.6.1.23, 3.6.1.55, 3.6.1.56
   H2O + dGTP(3-) <=> H(+) + diphosphate(3-) + dGMP(2-)  (intracellular)
   Genes: TRV_01975 or TRV_07926

6. 5-phosphoribosylamine:diphosphate phospho-alpha-D-ribosyltransferase (glutamate-amidating) (MNXR55597_i), EC 2.4.2.14
   H2O + L-glutamine zwitterion + 5-phosphoribosyl diphosphate <=> diphosphate(3-) + 5-phosphonato-D-ribosylaminium(1-) + L-glutamate  (intracellular)
   Genes: TRV_06966

7. Xanthosine-5'-phosphate:L-glutamine amido-ligase (AMP-forming) (MNXR32727_i), EC 6.3.4.1, 6.3.5.2
   H2O + 5'-xanthylate(2-) + ATP + L-glutamine zwitterion <=> 2 H(+) + diphosphate(3-) + GMP(3-) + AMP + L-glutamate  (intracellular)
   Genes: TRV_01737

8. 5'-Phosphoribosylformylglycinamide:L-glutamine amido-ligase (ADP-forming) (MNXR55855_i), EC 6.3.5.3
   H2O + ATP + L-glutamine zwitterion + N(2)-formyl-N(1)-(5-phospho-D-ribosyl)glycinamide(2-) <=> H(+) + 2-(Formamido)-N1-(5-prime-phosphoribosyl)acetamidine + ADP + L-glutamate + phosphate  (intracellular)
   Genes: TRV_07817

9. 2-(Formamido)-N1-(5-phosphoribosyl)acetamidine cyclo-ligase (ADP-forming) (MNXR55853_i), EC 6.3.3.1
   H(+) + ATP + 2-(Formamido)-N1-(5-prime-phosphoribosyl)acetamidine <=> H(+) + 5-amino-1-(5-phosphonato-D-ribosyl)imidazol-3-ium + ADP + phosphate  (intracellular)
   Genes: TRV_03872

10. 1-(5-phospho-D-ribosyl)-5-amino-4-imidazolecarboxylate carboxy-lyase (MNXR592_i), EC 4.1.1.21
   2 H(+) + 5-amino-1-(5-phosphonato-D-ribosyl)imidazole-4-carboxylate <=> CO(2) + 5-amino-1-(5-phosphonato-D-ribosyl)imidazol-3-ium  (intracellular)
   Genes: TRV_05910

11. Urea amidohydrolase (MNXR5297_i), EC 3.5.1.5
   2 H(+) + urea + H2O <=> CO(2) + 2 NH4(+)  (intracellular)
   Genes: TRV_07970

12. (S)-ureidoglycolate amidohydrolase (decarboxylating) (MNXR5248_i), EC 3.5.3.19
   2 H(+) + H2O + (-)-ureidoglycolate <=> CO(2) + 2 NH4(+) + glyoxylate  (intracellular)
   Genes: TRV_06203

13. AMP aminohydrolase (MNXR714_i), EC 3.5.4.17, 3.5.4.6
   H(+) + AMP + H2O <=> IMP(2-) + NH4(+)  (intracellular)
   Genes: TRV_01132

14. IMP:L-aspartate ligase (GDP-forming) (MNXR54990_i), EC 6.3.4.4
   H(+) + IMP(2-) + L-aspartate(1-) + GTP <=> 2 H(+) + GDP(2-) + N(6)-(1,2-dicarboxylatoethyl)-AMP(4-) + phosphate  (intracellular)
   Genes: TRV_00968

15. N6-(1,2-dicarboxyethyl)AMP AMP-lyase (fumarate-forming) (MNXR514_i), EC 4.3.2.2
   AMP + fumarate(2-) <=> N(6)-(1,2-dicarboxylatoethyl)-AMP(4-)  (intracellular)
   Genes: TRV_08078

16. ATP:GMP phosphotransferase (MNXR55568_i), EC 2.7.4.8
   H(+) + GMP(3-) + ATP <=> GDP(2-) + ADP  (intracellular)
   Genes: TRV_03028 or TRV_04158

17. ATP:GDP phosphotransferase (MNXR55757_i), EC 2.7.4.6, 2.7.4.8
   H(+) + GTP + ADP <=> ATP + GDP(2-)  (intracellular)
   Genes: TRV_05246 or TRV_01665

18. IMP:NAD+ oxidoreductase (MNXR3100_i), EC 1.1.1.205
   H(+) + NADH(2-) + 5'-xanthylate(2-) <=> IMP(2-) + H2O + NAD(+)  (intracellular)
   Genes: TRV_06857

19. Inosine 5'-triphosphate pyrophosphohydrolase (MNXR3904_i), EC 3.6.1.-, 3.6.1.19, 3.6.1.8
   H2O + ITP(3-) <=> H(+) + diphosphate(3-) + IMP(2-)  (intracellular)
   Genes: TRV_01975 or TRV_07926

20. IMP 1,2-hydrolase (decyclizing) (MNXR3099_i), EC 2.1.2.3, 3.5.4.10
   IMP(2-) + H2O <=> 5-formamido-1-(5-phospho-D-ribosyl)imidazole-4-carboxamide(2-)  (intracellular)
   Genes: TRV_06662

21. 10-Formyltetrahydrofolate:5'-phosphoribosyl-5-amino-4-imidazolecarboxamide formyltransferase (MNXR588_i), EC 2.1.2.3
   10-formyltetrahydrofolate(2-) + 5-amino-1-(5-phospho-D-ribosyl)imidazole-4-carboxamide(2-) <=> 5-formamido-1-(5-phospho-D-ribosyl)imidazole-4-carboxamide(2-) + (6S)-5,6,7,8-tetrahydrofolate  (intracellular)
   Genes: TRV_06662 or TRV_00852 or TRV_06219

22. 5-formaminoimidazole-4-carboxamide-1-beta-D-ribofuranosyl 5'-monophosphate synthetase (MNXR589_i), EC 6.3.4.-
   ATP + 5-amino-1-(5-phospho-D-ribosyl)imidazole-4-carboxamide(2-) + formate <=> 5-formamido-1-(5-phospho-D-ribosyl)imidazole-4-carboxamide(2-) + ADP + phosphate  (intracellular)
   Genes: TRV_06662

23. 10-Formyltetrahydrofolate:5'-phosphoribosylglycinamide formyltransferase (MNXR2551_i), EC 2.1.2.2
   H(+) + N(2)-formyl-N(1)-(5-phospho-D-ribosyl)glycinamide(2-) + (6S)-5,6,7,8-tetrahydrofolate <=> 10-formyltetrahydrofolate(2-) + N(1)-(5-phospho-D-ribosyl)glycinamide(1-)  (intracellular)
   Genes: TRV_00852 or TRV_06219 or TRV_06662

24. 5-Phospho-D-ribosylamine:glycine ligase (ADP-forming) (MNXR4421_i), EC 6.3.4.13
   H(+) + N(1)-(5-phospho-D-ribosyl)glycinamide(1-) + ADP + phosphate <=> glycine + ATP + 5-phosphonato-D-ribosylaminium(1-)  (intracellular)
   Genes: TRV_03872

25. ATP diphosphate-lyase (cyclizing; 3',5'-cyclic-AMP-forming) (MNXR485_i), EC 4.6.1.1
   ATP <=> diphosphate(3-) + 3',5'-cyclic AMP(1-)  (intracellular)
   Genes: TRV_02295

26. ATP:polynucleotide adenylyltransferase (MNXR59150_i), EC 2.7.7.19, 2.7.7.48, 2.7.7.6
   ATP + A 3'-phosphopolynucleotide <=> diphosphate(3-) + A 3'-phosphopolynucleotide  (intracellular)
   Genes: TRV_00102 or TRV_00586 or TRV_00891 or TRV_00913 or TRV_01312 or TRV_01945 or TRV_02753 or TRV_03535 or TRV_03890 or TRV_04103 or TRV_04429 or TRV_04705 or TRV_04843 or TRV_04927 or TRV_05042 or TRV_05698 or TRV_06253 or TRV_06504 or TRV_06869 or TRV_07755

27. GTP:RNA guanylyltransferase (DNA-directed) (MNXR59156_i), EC 2.7.7.48, 2.7.7.6
   A 3'-phosphopolynucleotide + GTP <=> diphosphate(3-) + A 3'-phosphopolynucleotide  (intracellular)
   Genes: TRV_00102 or TRV_00586 or TRV_00891 or TRV_00913 or TRV_01312 or TRV_01945 or TRV_02753 or TRV_03535 or TRV_03890 or TRV_04103 or TRV_04429 or TRV_04705 or TRV_04843 or TRV_04927 or TRV_05042 or TRV_05698 or TRV_06253 or TRV_06504 or TRV_06869 or TRV_07755

28. Deoxyadenosine 5'-triphosphate:DNA deoxynucleotidyltransferase (DNA-directed) (MNXR14582_i), EC 2.7.7.7
   diphosphate(3-) + DNA <=> dATP + DNA  (intracellular)
   Genes: TRV_00602 or POL3 [TRV_02480] or TRV_02492 or TRV_02865 or TRV_02887 or TRV_03045 or TRV_03251 or TRV_03513 or TRV_05182 or TRV_07848 or TRV_04773 or TRV_08074

29. ATP:dADP phosphotransferase (MNXR55765_i), EC 2.7.4.6
   ATP + dADP <=> dATP + ADP  (intracellular)
   Genes: TRV_05246 or TRV_01665

30. dATP:pyruvate 2-O-phosphotransferase (MNXR59224_i), EC 2.7.1.40
   pyruvate + dATP <=> H(+) + dADP + phosphoenolpyruvate  (intracellular)
   Genes: TRV_01665 or TRV_05246

31. 2'-Deoxyadenosine 5'-diphosphate:oxidized-thioredoxin 2'-oxidoreductase (MNXR55886_i), EC 1.17.4.1
   thioredoxin + ADP <=> thioredoxin disulfide + H2O + dADP  (intracellular)
   Genes: TRV_05425

32. ATP:dAMP phosphotransferase (MNXR55198_i), EC 2.7.4.11, 2.7.4.3
   dADP + ADP <=> ATP + dAMP  (intracellular)
   Genes: TRV_01079 or TRV_03514

33. dGTP:pyruvate 2-O-phosphotransferase (MNXR59293_i), EC 2.7.1.40
   pyruvate + dGTP(3-) <=> H(+) + dGDP + phosphoenolpyruvate  (intracellular)
   Genes: TRV_01665 or TRV_05246

34. ATP:dGDP phosphotransferase (MNXR55762_i), EC 2.7.4.6
   H(+) + ATP + dGDP <=> dGTP(3-) + ADP  (intracellular)
   Genes: TRV_05246 or TRV_01665

35. Deoxyguanosine 5'-triphosphate:DNA deoxynucleotidyltransferase (DNA-directed) (MNXR14583_i), EC 2.7.7.7
   diphosphate(3-) + DNA <=> dGTP(3-) + DNA  (intracellular)
   Genes: TRV_00602 or POL3 [TRV_02480] or TRV_02492 or TRV_02865 or TRV_02887 or TRV_03045 or TRV_03251 or TRV_03513 or TRV_05182 or TRV_07848 or TRV_04773 or TRV_08074

36. AMP:diphosphate phospho-D-ribosyltransferase (MNXR54984_i), EC 2.4.2.7, 2.4.2.8
   adenine + 5-phosphoribosyl diphosphate <=> diphosphate(3-) + AMP  (intracellular)
   Genes: TRV_01868

37. Xanthosine-5'-phosphate:ammonia ligase (AMP-forming) (MNXR2788_i), EC 6.3.4.1, 6.3.5.2
   2 H(+) + diphosphate(3-) + GMP(3-) + AMP <=> NH4(+) + 5'-xanthylate(2-) + ATP  (intracellular)
   Genes: TRV_01737

38. Deoxyadenosine aminohydrolase (MNXR1403_i), EC 3.5.4.17, 3.5.4.4
   H(+) + H2O + 2'-deoxyadenosine <=> NH4(+) + 2'-deoxyinosine  (intracellular)
   Genes: TRV_06164

39. Deoxyinosine:orthophosphate ribosyltransferase (MNXR4527_i), EC 2.4.2.1, 2.4.2.4
   hypoxanthine + 2-deoxy-alpha-D-ribose 1-phosphate(2-) <=> phosphate + 2'-deoxyinosine  (intracellular)
   Genes: TRV_01733

40. Adenosine aminohydrolase (MNXR466_i), EC 3.5.4.4
   H(+) + H2O + adenosine <=> NH4(+) + inosine  (intracellular)
   Genes: TRV_06164

41. inosine:phosphate alpha-D-ribosyltransferase (MNXR4526_i), EC 2.4.2.1, 2.4.2.15, 2.4.2.44
   hypoxanthine + alpha-D-ribose 1-phosphate(2-) <=> inosine + phosphate  (intracellular)
   Genes: TRV_01733

42. XTP pyrophosphohydrolase (MNXR3896_i), EC 3.6.1.-, 3.6.1.19
   H(+) + diphosphate(3-) + 5'-xanthylate(2-) <=> XTP(3-) + H2O  (intracellular)
   Genes: TRV_01975 or TRV_07926

43. ATP:sulfate adenylyltransferase (MNXR4764_i), EC 2.7.7.4
   H(+) + ATP + sulfate <=> diphosphate(3-) + adenosine 5'-phosphosulfate  (intracellular)
   Genes: TRV_02009

44. APS:ATP adenylyltransferase (MNXR14853_i), EC 2.7.7.53
   P(1),P(4)-bis(5'-adenosyl) tetraphosphate(4-) + sulfate <=> adenosine 5'-phosphosulfate + ATP  (intracellular)
   Genes: TRV_03004 or TRV_04164

45. ATP:adenylylsulfate 3'-phosphotransferase (MNXR513_i), EC 2.7.1.25
   H(+) + 3'-phosphoadenosine-5'-phosphosulfate + ADP <=> adenosine 5'-phosphosulfate + ATP  (intracellular)
   Genes: TRV_04400

46. GTP diphosphohydrolase (diphosphate-forming) (MNXR3897_i), EC 3.5.4.25, 3.6.1.19, 3.6.1.55, 3.6.1.8, 3.6.1.9
   H2O + GTP <=> H(+) + diphosphate(3-) + GMP(3-)  (intracellular)
   Genes: TRV_01975 or TRV_07926

47. GMP:diphosphate 5-phospho-alpha-D-ribosyltransferase (MNXR55611_i), EC 2.4.2.22, 2.4.2.7, 2.4.2.8
   guanine + 5-phosphoribosyl diphosphate <=> diphosphate(3-) + GMP(3-)  (intracellular)
   Genes: TRV_01868

48. 2'-Deoxyinosine-5'-triphosphate pyrophosphohydrolase (MNXR55792_i), EC 3.6.1.-, 3.6.1.19
   dITP + H2O <=> H(+) + diphosphate(3-) + dIMP  (intracellular)
   Genes: TRV_01975 or TRV_07926

49. GTP diphosphate-lyase (cyclizing; 3',5'-cyclic-GMP-forming) (MNXR2843_i), EC 4.6.1.1, 4.6.1.2
   diphosphate(3-) + 3',5'-cyclic GMP(1-) <=> GTP  (intracellular)
   Genes: TRV_02295

50. 1-(5'-Phosphoribosyl)-5-amino-4-imidazolecarboxamide:pyrophosphate phosphoribosyltransferase (MNXR54985_i), EC 2.4.2.7
   5-phosphoribosyl diphosphate + 5-amino-4-imidazolecarboxyamide <=> diphosphate(3-) + 5-amino-1-(5-phospho-D-ribosyl)imidazole-4-carboxamide(2-)  (intracellular)
   Genes: TRV_01868

51. 1-(5'-Phosphoribosyl)-5-amino-4-(N-succinocarboxamide)-imidazole AMP-lyase (MNXR515_i), EC 4.3.2.2
   (2S)-2-[5-amino-1-(5-O-phosphonato-beta-D-ribosyl)imidazole-4-carboxamido]succinate <=> 5-amino-1-(5-phospho-D-ribosyl)imidazole-4-carboxamide(2-) + fumarate(2-)  (intracellular)
   Genes: TRV_08078

52. hypoxanthine:NAD+ oxidoreductase (MNXR3054_i), EC 1.1.1.204, 1.17.1.4
   H2O + hypoxanthine + NAD(+) <=> H(+) + NADH(2-) + 9H-xanthine  (intracellular)
   Genes: TRV_04973

53. xanthine:NAD+ oxidoreductase (MNXR5348_i), EC 1.1.1.204, 1.17.1.4
   H(+) + NADH(2-) + 7,9-dihydro-1H-purine-2,6,8(3H)-trione <=> 9H-xanthine + H2O + NAD(+)  (intracellular)
   Genes: TRV_04973

54. urate,NADH:oxygen oxidoreductase (5-hydroxyisourate forming) (MNXR8992_i), EC 1.14.13.113
   H(+) + NADH(2-) + dioxygen + 7,9-dihydro-1H-purine-2,6,8(3H)-trione <=> 5-hydroxyisouric acid + H2O + NAD(+)  (intracellular)
   Genes: TRV_04465

55. Urate:oxygen oxidoreductase (MNXR7357_i), EC 1.7.3.3
   H2O + dioxygen + 7,9-dihydro-1H-purine-2,6,8(3H)-trione <=> 5-hydroxyisouric acid + hydrogen peroxide  (intracellular)
   Genes: TRV_04465

56. 5-hydroxyisourate amidohydrolase (MNXR8375_i), EC 3.5.2.17
   H(+) + 5-hydroxy-2-oxo-4-ureido-2,5-dihydro-1H-imidazole-5-carboxylate <=> 5-hydroxyisouric acid + H2O  (intracellular)
   Genes: TRV_05878

57. Xanthine:oxygen oxidoreductase (MNXR5352_i), EC 1.17.3.2
   hydrogen peroxide + 7,9-dihydro-1H-purine-2,6,8(3H)-trione <=> 9H-xanthine + H2O + dioxygen  (intracellular)
   Genes: TRV_04973

58. Hypoxanthine:oxygen oxidoreductase (MNXR5351_i), EC 1.17.1.4, 1.17.3.2, 1.2.3.11
   H2O + hypoxanthine + dioxygen <=> 9H-xanthine + hydrogen peroxide  (intracellular)
   Genes: TRV_04973

59. Xanthosine:orthophosphate ribosyltransferase (MNXR4528_i), EC 2.4.2.-, 2.4.2.1
   9H-xanthine + alpha-D-ribose 1-phosphate(2-) <=> xanthosine + phosphate  (intracellular)
   Genes: TRV_01733

60. ATP:D-ribose-5-phosphate diphosphotransferase (MNXR55861_i), EC 2.7.6.1
   H(+) + AMP + 5-phosphoribosyl diphosphate <=> ATP + D-ribose 5-phosphate  (intracellular)
   Genes: TRV_04979 or TRV_05015 or TRV_05885

61. D-Ribose 1,5-phosphomutase (MNXR55844_i), EC 5.4.2.2, 5.4.2.7
   alpha-D-ribose 1-phosphate(2-) <=> D-ribose 5-phosphate  (intracellular)
   Genes: TRV_04519 or TRV_05167

62. ADP-ribose ribophosphohydrolase (MNXR54983_i), EC 3.6.1.-, 3.6.1.13, 3.6.1.21, 3.6.1.53
   H2O + ADP-D-ribose <=> 2 H(+) + AMP + D-ribose 5-phosphate  (intracellular)
   Genes: TRV_06853

63. 1-(5-Phosphoribosyl)-5-amino-4-carboxyimidazole:L-aspartate ligase (ADP-forming) (MNXR4425_i), EC 6.3.2.6
   H(+) + (2S)-2-[5-amino-1-(5-O-phosphonato-beta-D-ribosyl)imidazole-4-carboxamido]succinate + ADP + phosphate <=> ATP + L-aspartate(1-) + 5-amino-1-(5-phosphonato-D-ribosyl)imidazole-4-carboxylate  (intracellular)
   Genes: TRV_02042

64. ATP:ADP phosphatransferase (MNXR883_i), EC 2.4.2.12, 2.7.4.6, 3.6.4.10
   ATP + ADP <=> ATP + ADP  (intracellular)
   Genes: TRV_05246 or TRV_01665

65. ATP:AMP phosphotransferase (MNXR479_i), EC 2.7.4.3
   AMP + ATP <=> 2 ADP  (intracellular)
   Genes: TRV_01079 or TRV_03514

66. ATP:adenosine 5'-phosphotransferase (MNXR486_i), EC 2.7.1.20, 2.7.1.74
   H(+) + AMP + ADP <=> adenosine + ATP  (intracellular)
   Genes: TRV_04854

67. Adenosine:phosphate alpha-D-ribosyltransferase (MNXR4522_i), EC 2.4.2.1, 2.4.2.28
   adenosine + phosphate <=> adenine + alpha-D-ribose 1-phosphate(2-)  (intracellular)
   Genes: TRV_01733

68. Deoxyadenosine:orthophosphate ribosyltransferase (MNXR4523_i), EC 2.4.2.1, 2.4.2.4
   adenine + 2-deoxy-alpha-D-ribose 1-phosphate(2-) <=> 2'-deoxyadenosine + phosphate  (intracellular)
   Genes: TRV_01733

69. Adenosine ribohydrolase (MNXR56080_i), EC 3.2.2.1, 3.2.2.7, 3.2.2.8
   H2O + adenosine <=> adenine + beta-D-ribose  (intracellular)
   Genes: TRV_01733

70. guanosine:phosphate alpha-D-ribosyltransferase (MNXR4524_i), EC 2.4.2.1, 2.4.2.15
   guanine + alpha-D-ribose 1-phosphate(2-) <=> guanosine + phosphate  (intracellular)
   Genes: TRV_01733

71. Adenosine 5'-monophosphate phosphohydrolase (MNXR3880_i), EC 3.1.3.1, 3.1.3.2, 3.1.3.31, 3.1.3.5, 3.1.3.6, 3.6.1.11, 3.6.1.5, 3.6.1.9
   adenosine + phosphate <=> AMP + H2O  (intracellular)
   Genes: TRV_04854

72. ATP:IDP phosphotransferase (MNXR55766_i), EC 2.7.4.6
   H(+) + ATP + IDP <=> ITP(3-) + ADP  (intracellular)
   Genes: TRV_05246

73. Deoxyguanosine:orthophosphate ribosyltransferase (MNXR4525_i), EC 2.4.2.1, 2.4.2.4
   guanine + 2-deoxy-alpha-D-ribose 1-phosphate(2-) <=> 2'-deoxyguanosine + phosphate  (intracellular)
   Genes: TRV_01733

74. Allantoin amidohydrolase (MNXR55024_i), EC 3.5.2.5
   H2O + Allantoin <=> H(+) + allantoate  (intracellular)
   Genes: TRV_03274

75. Allantoate amidinohydrolase (MNXR665_i), EC 3.5.3.4
   H2O + allantoate <=> urea + (-)-ureidoglycolate  (intracellular)
   Genes: TRV_02918

76. guanosine 3'-diphosphate 5'-triphosphate 5'-phosphohydrolase (MNXR55609_i), EC 3.6.1.11, 3.6.1.40
   2 H(+) + guanosine 3',5'-bis(diphosphate) + phosphate <=> H(+) + guanosine 3'-diphosphate 5'-triphosphate + H2O  (intracellular)
   Genes: TRV_05987

77. ATP:dIDP phosphotransferase (MNXR55758_i), EC 2.7.4.6
   dIDP + ATP <=> dITP + ADP  (intracellular)
   Genes: TRV_05246

78. ADP:ATP adenylyltransferase (MNXR886_i), EC 2.7.7.53
   H(+) + ATP + ADP <=> P(1),P(4)-bis(5'-adenosyl) tetraphosphate(4-) + phosphate  (intracellular)
   Genes: TRV_03004 or TRV_04164

79. P1,P3-bis(5'-adenosyl)-triphosphate adenylohydrolase (MNXR7026_i), EC 3.6.1.29
   H2O + P(1),P(3)-bis(5'-adenosyl) triphosphate(4-) <=> 2 H(+) + AMP + ADP  (intracellular)
   Genes: TRV_06395